# Virion - Hepatitis viruses - Ooceraea biroi (clonal raider ant)
KEGG pathway obo03272
Organism: Ooceraea biroi (clonal raider ant) (Eukaryotes > Animals > Insects > Hymenoptera)
Genes are placed on KEGG's reference pathway by orthology. The organism may not use every step.
Class: Genetic Information Processing > Information processing in viruses

Genes:
Egfr (105287957): epidermal growth factor receptor isoform X1 [K04361; EC 2.7.10.1]
dsb (105276733): scavenger receptor class B member debris buster [K13885]
105279695: scavenger receptor class B member 1 [K13885]
105282838: protein croquemort isoform X1 [K13885]
105285836: scavenger receptor class B member 1 isoform X1 [K13885]
105287562: protein croquemort [K13885]
105287875: scavenger receptor class B member 1 [K13885]
emp (105287876): epithelial membrane protein [K13885]
105277572: CD9 antigen [K06508]
Lamp1 (105276386): lysosome-associated membrane glycoprotein 1 [K06528]
105278678: venom dipeptidyl peptidase 4 [K01278; EC 3.4.14.5]
105281142: venom dipeptidyl peptidase 4 [K01278; EC 3.4.14.5]
ALiX (105281307): programmed cell death 6-interacting protein-like protein AliX [K12200]
Ist1 (105279784): increased sodium tolerance 1-like protein [K19476]
Chmp1 (105279771): charged multivesicular body protein 1 [K12197]
shrb (105276216): charged multivesicular body protein shrub [K12194]
105281578: charged multivesicular body protein 7 [K15053]
Vps4 (105274636): vacuolar protein sorting 4 isoform X1 [K12196]
105276267: CD63 antigen isoform X1 [K06497]
105276271: tetraspanin-33 [K06497]
Tspan6 (105276378): tetraspanin 6 [K06497]
105281820: CD63 antigen [K06497]
TSG101 (105274591): tumor susceptibility gene 101 [K12183]
